Vesicle trafficking > multi-pathway trafficking regulation > clathrin coated vesicle (CCV) machinery > TPLATE cargo co-adaptor complex > component TPLATE
Cucumis sativus, MapMan bin assignment (MapMan store resource 536)

Identifier: 22.5.1.7.1
Parent bin: Vesicle trafficking > multi-pathway trafficking regulation > clathrin coated vesicle (CCV) machinery > TPLATE cargo co-adaptor complex

Genes assigned to this bin (2):
- csav3_3g015940
- csav3_3g015930
